Organism: Mycobacterium innocens. Proteins placed by automatic annotation (unreviewed entries).

Sub-pathway: CO(2) and NH(3) from urea (urease route)
Step 1 of 1: urease (EC 3.5.1.5). Genes: ureB (LAUMK13_02691, A0A498Q430), ureA (LAUMK13_02690, A0A498Q4Q3), ureC (LAUMK13_02692, A0A498Q5K0)
  urea + 2 H2O + H(+) = hydrogencarbonate + 2 NH4(+) [RHEA:20557]

Pathway: urea degradation (nitrogen metabolism) in Mycobacterium innocens.
